A KEGG organism pathway
Organism: Neisseria canis (Prokaryotes > Bacteria > Betaproteobacteria > Neisseria)
The steps and any description are KEGG's general ones. This genome's genes are matched to them by orthology.

Interactions and regulation (reference wiring, genes placed by orthology)
- Key: -> activation, -| inhibition, => induced expression, =| repressed expression, --- binding, -+- dissociation, ..> indirect effect, -/- lost interaction, ... state change.
- Sulfate/Thiosulfate is linked to the complex of cysA + cysW + cysU_1 + sbp (relation type not given)
- Capsular polysaccharide is linked to the complex of ctrC + ctrD + ctrB (relation type not given)
- Fe3+ is linked to the complex of fbpC_3 + fbpB + NCTC10296_02018 [afuA] (relation type not given)
- Molybdate is linked to the complex of fbpC_4 + cysU_2 + modA (relation type not given)
- L-Cystine is linked to the complex of tcyC + tcyB + tcyA (relation type not given)
- Lipoprotein is linked to the complex of lolD + lolE (relation type not given)
- Putrescine is linked to the complex of ydcV + potA + potF_1/potF_2/potD-1 + potH (relation type not given)
- Lipopolysaccharide is linked to the complex of lptB + lptG + lptF (relation type not given)
- Betaine/Choline/L-Proline is linked to the complex of fbpC_1 + opuCC (relation type not given)
- D-Methionine is linked to the complex of metN_1 + metP + gna1946 (relation type not given)
- Phospholipid is linked to the complex of NCTC10296_00693 [mlaF] + mlaE + mlaC/NCTC10296_00300 [mlaC] + mlaD + NCTC10296_00697 [mlaB] (relation type not given)
- Fe2+/Manganese is linked to the complex of yusV + mntB_2 + mntB_3 + NCTC10296_02437 [sitA] (relation type not given)
- AI-2/D-Ribose/D-Xylose is linked to the complex of rbsA + rbsC + rbsB (relation type not given)

Genes
- sbp (NCTC10296_01644): sulfate-binding protein [K02048]
- cysU_1 (NCTC10296_01641): Sulfate transport system permease protein CysW [K02046]
- cysW (NCTC10296_01642): putative ABC transporter [K02047]
- cysA (NCTC10296_01643): ABC transporter ATP-binding protein [K02045; EC 7.3.2.3]
- modA (NCTC10296_02291): Molybdate-binding periplasmic protein precursor [K02020]
- cysU_2 (NCTC10296_02290): Molybdenum transport system permease protein modB [K02018]
- fbpC_4 (NCTC10296_02289): iron-uptake permease ATP-binding protein [K02017; EC 7.3.2.5]
- NCTC10296_02018: ABC transporter periplasmic binding protein, iron related [K02012]
- fbpB (NCTC10296_02017): iron(III) ABC transporter permease [K02011]
- fbpC_3 (NCTC10296_02016): ABC transporter ATP-binding protein, iron related [K02010; EC 7.2.2.7]
- potF_1 (NCTC10296_01496): Spermidine/putrescine ABC transporter, periplasmic spermidine/putrescine-binding protein [K11073]
- potF_2 (NCTC10296_01839): ABC transporter periplasmic binding protein, polyamine [K11073]
- potD-1 (NCTC10296_02226): spermidine/putrescine ABC transporter substrate-binding protein [K11073]
- ydcV (NCTC10296_02113): putative spermidine/putrescine transport system permease [K11074]
- potH (NCTC10296_02112): ABC transporter permease, polyamine [K11075]
- potA (NCTC10296_02111): ABC transporter ATP-binding protein, polyamine [K11076; EC 7.6.2.16]
- opuCC (NCTC10296_00606): Osmoprotectant-binding protein [K05845, K05846]
- fbpC_1 (NCTC10296_00607): iron-uptake permease ATP-binding protein [K05847; EC 7.6.2.9]
- NCTC10296_00300: periplasmic transport protein [K07323]
- mlaC (NCTC10296_00696): Periplasmic transport protein [K07323]
- mlaD (NCTC10296_00695): outer membrane transport protein [K02067]
- mlaE (NCTC10296_00694): ABC transporter inner membrane protein [K02066]
- NCTC10296_00697: NTP binding protein [K07122]
- NCTC10296_00693: ABC transporter ATP-binding protein [K02065]
- rbsB (NCTC10296_00926): D-ribose-binding periplasmic protein precursor [K10439]
- rbsC (NCTC10296_00927): Ribose transport system permease protein rbsC [K10440]
- rbsA (NCTC10296_00928): ABC transporter ATP-binding protein [K10441; EC 7.5.2.7]
- rbsD (NCTC10296_00929): D-ribose pyranase [K06726; EC 5.4.99.62]
- tcyA (NCTC10296_01572): ABC transporter periplasmic binding protein, amino acid [K02424]
- tcyB (NCTC10296_01571): ABC transporter permease, amino acid [K10009]
- tcyC (NCTC10296_01570): ABC transporter ATP-binding protein, amino acid [K10010; EC 7.4.2.1]
- gna1946 (NCTC10296_00038): outer membrane lipoprotein GNA1946 [K02073]
- metP (NCTC10296_00039): ABC transporter permease [K02072]
- metN_1 (NCTC10296_00040): ABC transporter ATP-binding protein [K02071]
- gsiB (NCTC10296_01434): Glutathione-binding protein gsiB precursor [K13893]
- yejB (NCTC10296_01921): Inner membrane ABC transporter permease protein yejB [K13894]
- yejE (NCTC10296_01920): Inner membrane ABC transporter permease protein yejE [K13895]
- gsiA (NCTC10296_01919): amino acid permease ATP-binding protein [K13896]
- NCTC10296_02437: ABC transporter substrate-binding protein [K11604]
- mntB_3 (NCTC10296_02435): membrane protein [K11605]
- mntB_2 (NCTC10296_02434): membrane protein [K11606]
- yusV (NCTC10296_02436): ABC transporter ATP-binding protein [K11607]
- ctrB (NCTC10296_00782): capsule polysaccharide export inner-membrane protein [K10107]
- ctrC (NCTC10296_00781): polysialic acid capsule export inner-membrane protein CtrC [K09688]
- ctrD (NCTC10296_00780): capsule polysaccharide export ATP-binding protein [K09689; EC 7.6.2.12]
- lolE (NCTC10296_02056): lipoprotein releasing system transmembrane protein [K09808]
- lolD (NCTC10296_02055): putative lipoprotein releasing factor ATP-binding protein [K09810; EC 7.6.2.-]
- lptF (NCTC10296_01505): putative permease, YjgP/YjgQ family [K07091]
- lptG (NCTC10296_01504): putative permease [K11720]
- lptB (NCTC10296_00275): putative ABC transporter ATP-binding protein [K06861; EC 7.5.2.5]
- ftsX (NCTC10296_01911): Cell division protein ftsX-like protein [K09811]
- ftsE (NCTC10296_01912): ABC transporter ATP-binding protein [K09812]
- msbA (NCTC10296_01042): putative ABC transporter ATP-binding protein [K11085; EC 7.5.2.6]
- apxIB_1 (NCTC10296_00105): putative protein export protein [K13409]
- NCTC10296_00733: ABC transporter ATP-binding protein [K18893]
- apxIB_2 (NCTC10296_00253): ABC transporter family protein [K12541]
- macB (NCTC10296_01489): ABC transporter ATP-binding protein [K05685; EC 7.6.2.-]
- yddA (NCTC10296_00618): ABC transporter ATP-binding protein [K02471]

Name of this pathway: ABC transporters - Neisseria canis
KEGG pathway nci02010
Class: Environmental Information Processing > Membrane transport

The ATP-binding cassette (ABC) transporters form one of the largest known protein families, and are widespread in bacteria, archaea, and eukaryotes. They couple ATP hydrolysis to active transport of a wide variety of substrates such as ions, sugars, lipids, sterols, peptides, proteins, and drugs. The structure of a prokaryotic ABC transporter usually consists of three components; typically two integral membrane proteins each having six transmembrane segments, two peripheral proteins that bind and hydrolyze ATP, and a periplasmic (or lipoprotein) substrate-binding protein. Many of the genes for the three components form operons as in fact observed in many bacterial and archaeal genomes. On the other hand, in a typical eukaryotic ABC transporter, the membrane spanning protein and the ATP-binding protein are fused, forming a multi-domain protein with the membrane-spanning domain (MSD) and the nucleotide-binding domain (NBD).
